Tetrahydrofolate biosynthesis in Brenneria salicis ATCC 15712 = DSM 30166

Class: Cofactor biosynthesis. Proteins placed by automatic annotation (unreviewed entries).

Sub-pathway: 2-amino-4-hydroxy-6-hydroxymethyl-7,8-dihydropteridine diphosphate from 7,8-dihydroneopterin triphosphate
Step 3 of 4: dihydroneopterin aldolase (EC 4.1.2.25); 7,8-dihydroneopterin epimerase (EC 5.1.99.8). Genes: DES54_10212 (A0A366ICJ7)
  7,8-dihydroneopterin = 6-hydroxymethyl-7,8-dihydropterin + glycolaldehyde [RHEA:10540]
  7,8-dihydroneopterin = 7,8-dihydromonapterin [RHEA:45328]

Sub-pathway: 7,8-dihydrofolate from 2-amino-4-hydroxy-6-hydroxymethyl-7,8-dihydropteridine diphosphate and 4-aminobenzoate
Step 1 of 2: dihydropteroate synthase (EC 2.5.1.15). Genes: DES54_13622 (A0A366I262)
  (7,8-dihydropterin-6-yl)methyl diphosphate + 4-aminobenzoate = 7,8-dihydropteroate + diphosphate [RHEA:19949]
Step 2 of 2: tetrahydrofolate synthase (EC 6.3.2.17); dihydrofolate synthase (EC 6.3.2.12). Genes: DES54_10362 (A0A366I9A6)
  (6S)-5,6,7,8-tetrahydrofolyl-(gamma-L-Glu)(n) + L-glutamate + ATP = (6S)-5,6,7,8-tetrahydrofolyl-(gamma-L-Glu)(n+1) + ADP + phosphate + H(+) [RHEA:10580]
  7,8-dihydropteroate + L-glutamate + ATP = 7,8-dihydrofolate + ADP + phosphate + H(+) [RHEA:23584]
  (6R)-5,10-methylenetetrahydrofolyl-(gamma-L-Glu)(n) + L-glutamate + ATP = (6R)-5,10-methylenetetrahydrofolyl-(gamma-L-Glu)(n+1) + ADP + phosphate + H(+) [RHEA:51912]
  10-formyltetrahydrofolyl-(gamma-L-Glu)(n) + L-glutamate + ATP = 10-formyltetrahydrofolyl-(gamma-L-Glu)(n+1) + ADP + phosphate + H(+) [RHEA:51904]

Sub-pathway: 5,6,7,8-tetrahydrofolate from 7,8-dihydrofolate
Step 1 of 1: dihydrofolate reductase (EC 1.5.1.3). Genes: DES54_10651 (A0A366I780)
  (6S)-5,6,7,8-tetrahydrofolate + NADP(+) = 7,8-dihydrofolate + NADPH + H(+) [RHEA:15009]

Not placed at a step:
Other members. Genes: DES54_11131 (A0A366I591)
